Organism: Castanea mollissima
Source: PlantRegMap (part 1 of 3)

Genes with the motif in their promoter (4267):
augustus_masked-scaffold00012-abinit-gene-0.5, augustus_masked-scaffold00024-abinit-gene-1.8, augustus_masked-scaffold00031-abinit-gene-0.5, augustus_masked-scaffold00037-abinit-gene-1.21, augustus_masked-scaffold00072-abinit-gene-0.3, augustus_masked-scaffold00076-abinit-gene-0.19, augustus_masked-scaffold00102-abinit-gene-1.2, augustus_masked-scaffold00111-abinit-gene-1.9, augustus_masked-scaffold00114-abinit-gene-0.13, augustus_masked-scaffold00150-abinit-gene-1.7, augustus_masked-scaffold00151-abinit-gene-1.4, augustus_masked-scaffold00165-abinit-gene-1.1, augustus_masked-scaffold00184-abinit-gene-0.3, augustus_masked-scaffold00191-abinit-gene-1.0, augustus_masked-scaffold00191-abinit-gene-1.5, augustus_masked-scaffold00263-abinit-gene-0.3, augustus_masked-scaffold00318-abinit-gene-1.7, augustus_masked-scaffold00324-abinit-gene-1.1, augustus_masked-scaffold00332-abinit-gene-0.15, augustus_masked-scaffold00332-abinit-gene-0.9, augustus_masked-scaffold00390-abinit-gene-0.0, augustus_masked-scaffold00411-abinit-gene-0.5, augustus_masked-scaffold00431-abinit-gene-0.11, augustus_masked-scaffold00451-abinit-gene-1.1, augustus_masked-scaffold00456-abinit-gene-0.1,
augustus_masked-scaffold00481-abinit-gene-0.0, augustus_masked-scaffold00486-abinit-gene-0.11, augustus_masked-scaffold00535-abinit-gene-0.4, augustus_masked-scaffold00538-abinit-gene-1.2, augustus_masked-scaffold00558-abinit-gene-1.0, augustus_masked-scaffold00570-abinit-gene-0.0, augustus_masked-scaffold00596-abinit-gene-0.16, augustus_masked-scaffold00619-abinit-gene-0.4, augustus_masked-scaffold00619-abinit-gene-0.6, augustus_masked-scaffold00623-abinit-gene-0.0, augustus_masked-scaffold00639-abinit-gene-0.2, augustus_masked-scaffold00661-abinit-gene-0.9, augustus_masked-scaffold00674-abinit-gene-0.3, augustus_masked-scaffold00678-abinit-gene-0.6, augustus_masked-scaffold00732-abinit-gene-0.2, augustus_masked-scaffold00739-abinit-gene-0.17, augustus_masked-scaffold00739-abinit-gene-0.20, augustus_masked-scaffold00740-abinit-gene-0.1, augustus_masked-scaffold00764-abinit-gene-0.7, augustus_masked-scaffold00791-abinit-gene-0.6, augustus_masked-scaffold00812-abinit-gene-0.1, augustus_masked-scaffold00834-abinit-gene-0.1, augustus_masked-scaffold00846-abinit-gene-0.7, augustus_masked-scaffold00939-abinit-gene-0.7, augustus_masked-scaffold00956-abinit-gene-0.9,
augustus_masked-scaffold00985-abinit-gene-0.9, augustus_masked-scaffold01008-abinit-gene-0.0, augustus_masked-scaffold01070-abinit-gene-0.2, augustus_masked-scaffold01091-abinit-gene-0.5, augustus_masked-scaffold01186-abinit-gene-0.1, augustus_masked-scaffold01337-abinit-gene-0.8, augustus_masked-scaffold01457-abinit-gene-0.2, augustus_masked-scaffold01488-abinit-gene-0.14, augustus_masked-scaffold01561-abinit-gene-0.5, augustus_masked-scaffold01573-abinit-gene-0.13, augustus_masked-scaffold01582-abinit-gene-0.13, augustus_masked-scaffold01594-abinit-gene-0.6, augustus_masked-scaffold01629-abinit-gene-0.6, augustus_masked-scaffold01678-abinit-gene-0.2, augustus_masked-scaffold01703-abinit-gene-0.7, augustus_masked-scaffold01730-abinit-gene-0.13, augustus_masked-scaffold01733-abinit-gene-0.0, augustus_masked-scaffold01770-abinit-gene-0.6, augustus_masked-scaffold01782-abinit-gene-0.4, augustus_masked-scaffold01879-abinit-gene-0.1, augustus_masked-scaffold01916-abinit-gene-0.2, augustus_masked-scaffold01936-abinit-gene-0.2, augustus_masked-scaffold01939-abinit-gene-0.7, augustus_masked-scaffold01953-abinit-gene-0.8, augustus_masked-scaffold01970-abinit-gene-0.11,
augustus_masked-scaffold01991-abinit-gene-0.2, augustus_masked-scaffold02045-abinit-gene-0.7, augustus_masked-scaffold02054-abinit-gene-0.10, augustus_masked-scaffold02068-abinit-gene-0.2, augustus_masked-scaffold02071-abinit-gene-0.0, augustus_masked-scaffold02139-abinit-gene-0.7, augustus_masked-scaffold02193-abinit-gene-0.3, augustus_masked-scaffold02350-abinit-gene-0.2, augustus_masked-scaffold02379-abinit-gene-0.7, augustus_masked-scaffold02395-abinit-gene-0.1, augustus_masked-scaffold02406-abinit-gene-0.9, augustus_masked-scaffold02416-abinit-gene-0.1, augustus_masked-scaffold02418-abinit-gene-0.6, augustus_masked-scaffold02468-abinit-gene-0.3, augustus_masked-scaffold02485-abinit-gene-0.7, augustus_masked-scaffold02508-abinit-gene-0.8, augustus_masked-scaffold02529-abinit-gene-0.2, augustus_masked-scaffold02552-abinit-gene-0.0, augustus_masked-scaffold02682-abinit-gene-0.7, augustus_masked-scaffold02734-abinit-gene-0.2, augustus_masked-scaffold02821-abinit-gene-0.11, augustus_masked-scaffold02957-abinit-gene-0.7, augustus_masked-scaffold02965-abinit-gene-0.4, augustus_masked-scaffold03034-abinit-gene-0.1, augustus_masked-scaffold03093-abinit-gene-0.2,
augustus_masked-scaffold03202-abinit-gene-0.1, augustus_masked-scaffold03278-abinit-gene-0.4, augustus_masked-scaffold03302-abinit-gene-0.1, augustus_masked-scaffold03328-abinit-gene-0.6, augustus_masked-scaffold03334-abinit-gene-0.8, augustus_masked-scaffold03608-abinit-gene-0.5, augustus_masked-scaffold03645-abinit-gene-0.1, augustus_masked-scaffold03775-abinit-gene-0.2, augustus_masked-scaffold03811-abinit-gene-0.7, augustus_masked-scaffold03994-abinit-gene-0.6, augustus_masked-scaffold04071-abinit-gene-0.9, augustus_masked-scaffold04218-abinit-gene-0.2, augustus_masked-scaffold04274-abinit-gene-0.7, augustus_masked-scaffold04313-abinit-gene-0.3, augustus_masked-scaffold04327-abinit-gene-0.3, augustus_masked-scaffold04347-abinit-gene-0.4, augustus_masked-scaffold04573-abinit-gene-0.0, augustus_masked-scaffold04573-abinit-gene-0.7, augustus_masked-scaffold04611-abinit-gene-0.3, augustus_masked-scaffold04674-abinit-gene-0.5, augustus_masked-scaffold04687-abinit-gene-0.1, augustus_masked-scaffold04728-abinit-gene-0.7, augustus_masked-scaffold04809-abinit-gene-0.4, augustus_masked-scaffold04905-abinit-gene-0.3, augustus_masked-scaffold04938-abinit-gene-0.1,
augustus_masked-scaffold04989-abinit-gene-0.11, augustus_masked-scaffold04997-abinit-gene-0.10, augustus_masked-scaffold05012-abinit-gene-0.0, augustus_masked-scaffold05120-abinit-gene-0.6, augustus_masked-scaffold05151-abinit-gene-0.5, augustus_masked-scaffold05232-abinit-gene-0.3, augustus_masked-scaffold05271-abinit-gene-0.2, augustus_masked-scaffold05298-abinit-gene-0.4, augustus_masked-scaffold05300-abinit-gene-0.3, augustus_masked-scaffold05351-abinit-gene-0.4, augustus_masked-scaffold05358-abinit-gene-0.1, augustus_masked-scaffold05360-abinit-gene-0.3, augustus_masked-scaffold05394-abinit-gene-0.0, augustus_masked-scaffold05456-abinit-gene-0.0, augustus_masked-scaffold05497-abinit-gene-0.0, augustus_masked-scaffold05605-abinit-gene-0.2, augustus_masked-scaffold05793-abinit-gene-0.4, augustus_masked-scaffold05933-abinit-gene-0.1, augustus_masked-scaffold05976-abinit-gene-0.6, augustus_masked-scaffold05992-abinit-gene-0.4, augustus_masked-scaffold06101-abinit-gene-0.1, augustus_masked-scaffold06152-abinit-gene-0.6, augustus_masked-scaffold06153-abinit-gene-0.4, augustus_masked-scaffold06226-abinit-gene-0.3, augustus_masked-scaffold06231-abinit-gene-0.2,
augustus_masked-scaffold06270-abinit-gene-0.2, augustus_masked-scaffold06270-abinit-gene-0.3, augustus_masked-scaffold06344-abinit-gene-0.1, augustus_masked-scaffold06416-abinit-gene-0.3, augustus_masked-scaffold06478-abinit-gene-0.0, augustus_masked-scaffold06488-abinit-gene-0.1, augustus_masked-scaffold06539-abinit-gene-0.0, augustus_masked-scaffold06558-abinit-gene-0.1, augustus_masked-scaffold06696-abinit-gene-0.3, augustus_masked-scaffold06785-abinit-gene-0.1, augustus_masked-scaffold06785-abinit-gene-0.3, augustus_masked-scaffold06899-abinit-gene-0.4, augustus_masked-scaffold06989-abinit-gene-0.0, augustus_masked-scaffold06995-abinit-gene-0.5, augustus_masked-scaffold07042-abinit-gene-0.1, augustus_masked-scaffold07076-abinit-gene-0.2, augustus_masked-scaffold07082-abinit-gene-0.0, augustus_masked-scaffold07162-abinit-gene-0.5, augustus_masked-scaffold07411-abinit-gene-0.1, augustus_masked-scaffold07438-abinit-gene-0.2, augustus_masked-scaffold07760-abinit-gene-0.2, augustus_masked-scaffold07786-abinit-gene-0.3, augustus_masked-scaffold07842-abinit-gene-0.0, augustus_masked-scaffold07987-abinit-gene-0.0, augustus_masked-scaffold08032-abinit-gene-0.0,
augustus_masked-scaffold08779-abinit-gene-0.2, augustus_masked-scaffold09474-abinit-gene-0.0, augustus_masked-scaffold09552-abinit-gene-0.4, augustus_masked-scaffold09573-abinit-gene-0.1, augustus_masked-scaffold09596-abinit-gene-0.3, augustus_masked-scaffold09838-abinit-gene-0.1, augustus_masked-scaffold09851-abinit-gene-0.4, augustus_masked-scaffold10282-abinit-gene-0.0, augustus_masked-scaffold10650-abinit-gene-0.3, augustus_masked-scaffold10753-abinit-gene-0.2, augustus_masked-scaffold11138-abinit-gene-0.4, augustus_masked-scaffold11251-abinit-gene-0.1, augustus_masked-scaffold11343-abinit-gene-0.1, augustus_masked-scaffold11573-abinit-gene-0.1, augustus_masked-scaffold11639-abinit-gene-0.0, augustus_masked-scaffold11831-abinit-gene-0.4, augustus_masked-scaffold11849-abinit-gene-0.0, augustus_masked-scaffold11993-abinit-gene-0.0, augustus_masked-scaffold12148-abinit-gene-0.2, augustus_masked-scaffold12702-abinit-gene-0.0, augustus_masked-scaffold12799-abinit-gene-0.2, augustus_masked-scaffold12868-abinit-gene-0.1, augustus_masked-scaffold12874-abinit-gene-0.1, augustus_masked-scaffold14222-abinit-gene-0.0, augustus_masked-scaffold14399-abinit-gene-0.1,
augustus_masked-scaffold14564-abinit-gene-0.0, augustus_masked-scaffold14844-abinit-gene-0.0, augustus_masked-scaffold14983-abinit-gene-0.1, augustus_masked-scaffold16163-abinit-gene-0.0, augustus_masked-scaffold16526-abinit-gene-0.0, augustus_masked-scaffold16768-abinit-gene-0.1, augustus_masked-scaffold16814-abinit-gene-0.0, augustus_masked-scaffold17754-abinit-gene-0.0, augustus_masked-scaffold18433-abinit-gene-0.0, augustus_masked-scaffold18651-abinit-gene-0.0, augustus_masked-scaffold18740-abinit-gene-0.1, augustus_masked-scaffold18777-abinit-gene-0.2, augustus_masked-scaffold19969-abinit-gene-0.0, augustus_masked-scaffold20043-abinit-gene-0.1, augustus_masked-scaffold20957-abinit-gene-0.0, augustus_masked-scaffold22749-abinit-gene-0.1, augustus_masked-scaffold22862-abinit-gene-0.0, augustus_masked-scaffold22926-abinit-gene-0.1, augustus_masked-scaffold23821-abinit-gene-0.1, augustus_masked-scaffold24684-abinit-gene-0.0, augustus_masked-scaffold25246-abinit-gene-0.0, augustus_masked-scaffold27132-abinit-gene-0.0, augustus_masked-scaffold27886-abinit-gene-0.0, augustus_masked-scaffold27886-abinit-gene-0.1, augustus_masked-scaffold29287-abinit-gene-0.0,
augustus_masked-scaffold32124-abinit-gene-0.0, augustus_masked-scaffold32745-abinit-gene-0.0, augustus_masked-scaffold33771-abinit-gene-0.0, augustus_masked-scaffold35687-abinit-gene-0.0, augustus_masked-scaffold36266-abinit-gene-0.1, augustus_masked-scaffold36435-abinit-gene-0.0, augustus_masked-scaffold36852-abinit-gene-0.0, augustus_masked-scaffold39233-abinit-gene-0.0, augustus_masked-scaffold39258-abinit-gene-0.0, augustus_masked-scaffold40090-abinit-gene-0.0, g10030, g10042, g10043, g1008, g10114, g10116, g10160, g10163, g10183, g10237, g10239, g1024, g1025, g10256, g10264,
g10270, g10274, g10281, g10284, g10336, g10339, g10350, g1038, g10381, g10396, g10397, g10398, g10444, g10480, g10502, g10599, g106, g1062, g10658, g1068, g1069, g10740, g1076, g10761, g10762,
g10776, g10777, g10787, g1083, g10841, g10843, g10869, g10881, g10911, g10915, g10916, g10918, g10923, g10927, g10969, g1098, g10982, g10990, g11003, g11029, g11045, g1107, g11078, g11094, g11102,
g11133, g11173, g1118, g11191, g11279, g11289, g11308, g1131, g1133, g11339, g11345, g11351, g11356, g11357, g1140, g11404, g11436, g11444, g11454, g11482, g11525, g11611, g11618, g11652, g11655,
g11683, g11693, g11725, g11762, g11768, g11769, g11819, g11832, g11840, g11853, g11860, g11879, g11884, g11895, g11902, g11903, g11909, g11951, g12043, g12049, g12055, g12090, g12112, g12113, g12178,
g12334, g1235, g12354, g12385, g12435, g1245, g12453, g12461, g12466, g12467, g12473, g12491, g1252, g12607, g12667, g12673, g12678, g12686, g12688, g12722, g12734, g12735, g12792, g12851, g12878,
g12885, g12906, g1293, g1294, g12961, g13013, g13017, g13022, g1304, g13045, g13076, g13115, g13171, g13263, g13280, g13300, g13321, g13352, g13362, g13368, g13380, g13439, g13450, g13458, g13463,
g13465, g13490, g1350, g13501, g13502, g13515, g13550, g13555, g13595, g13606, g13630, g13650, g13669, g1367, g13671, g13672, g13689, g13716, g13722, g13744, g13748, g13811, g13853, g13858, g13866,
g13885, g1390, g13913, g14073, g14109, g14118, g14130, g14217, g14260, g14271, g14281, g1430, g14309, g14334, g14358, g1436, g14402, g14473, g14478, g14488, g14518, g14521, g14563, g14578, g14582,
g14610, g14617, g14622, g1465, g14675, g14681, g14706, g14712, g14715, g14728, g14765, g14800, g14806, g14810, g14816, g14825, g14885, g14900, g14905, g14907, g14908, g14953, g1496, g14976, g14987,
g15, g15008, g15054, g15064, g15078, g15085, g15087, g15088, g1509, g15090, g15119, g15150, g15155, g1518, g15263, g15268, g15296, g15345, g15359, g15367, g15389, g15390, g15396, g15399, g15461,
g15462, g15487, g15515, g15556, g15586, g15610, g15612, g15628, g15660, g15679, g15680, g1575, g15760, g15763, g15770, g15811, g15829, g15859, g15865, g15870, g15873, g15877, g15890, g15898, g1590,
g15932, g15955, g1596, g15963, g16025, g16029, g16050, g16097, g16139, g16159, g16160, g16173, g16176, g1618, g16181, g16203, g16206, g16238, g16239, g16273, g16303, g16319, g16320, g16330, g16335,
g16340, g16349, g16362, g1644, g16443, g16470, g165, g16503, g166, g16656, g16667, g16668, g16690, g16693, g16702, g16713, g16728, g16794, g16798, g16806, g16811, g16813, g16855, g16856, g16857,
g16863, g16883, g16898, g16903, g16913, g16916, g16922, g16941, g16967, g1697, g16999, g17027, g17040, g17049, g1708, g17094, g17124, g17130, g17160, g172, g17260, g17280, g17282, g17311, g17312,
g17341, g17386, g17388, g17390, g17393, g17456, g17457, g17461, g17501, g17544, g17559, g17567, g17587, g17612, g17613, g17616, g17627, g17648, g1765, g17683, g17692, g17700, g17758, g17764, g17771,
g17772, g17777, g17781, g17878, g17883, g17914, g17915, g17919, g17928, g17963, g17981, g17985, g1799, g17994, g18048, g18050, g18069, g18071, g18089, g18177, g18178, g18195, g18199, g18201, g18206,
g18208, g18214, g18245, g18252, g18299, g183, g18309, g18324, g18329, g1833, g1838, g18397, g184, g18405, g18435, g18437, g1844, g18457, g18484, g18491, g18538, g18563, g18625, g18663, g18733,
g18734, g18741, g18747, g18779, g18785, g18798, g18806, g18810, g18820, g18895, g18901, g18903, g18910, g1892, g18956, g1896, g18962, g18992, g19026, g19067, g19077, g19079, g19134, g19172, g19216,
g19217, g19223, g19224, g19232, g19247, g19275, g1929, g19333, g19342, g19367, g19377, g19401, g19444, g19502, g19521, g1953, g19587, g19608, g19616, g19636, g19644, g19655, g19690, g19691, g19693,
g19718, g19752, g19787, g19791, g19799, g19802, g19818, g19832, g19859, g19867, g1987, g19872, g19881, g19905, g19922, g19923, g19932, g19933, g1994, g20003, g20009, g20023, g20026, g20043, g20079,
g20094, g20126, g20145, g20172, g20173, g20197, g2021, g20281, g20295, g20301, g20341, g20367, g2037, g20378, g20380, g20429, g20434, g20444, g20471, g20472, g20476, g20491, g2050, g2051, g20517,
g20561, g20586, g2066, g20671, g20676, g20680, g20684, g20707, g20733, g20754, g20760, g20789, g20805, g20808, g20812, g20870, g20872, g20882, g20909, g20913, g2093, g20936, g21028, g2108, g2109,
g21134, g2116, g21193, g21204, g21206, g21281, g21309, g21311, g21327, g21328, g21338, g21341, g21421, g21424, g21466, g21479, g21503, g21520, g21549, g21587, g21589, g21619, g2162, g21640, g21646,
g21716, g21739, g21741, g21762, g21779, g2180, g21816, g21831, g21832, g2184, g21866, g21892, g21893, g21897, g21906, g2193, g21937, g21944, g21956, g21976, g2198, g22024, g2203, g22033, g22036,
g22073, g2209, g22105, g22108, g22109, g22113, g22117, g22153, g22158, g22198, g22217, g22220, g2225, g22257, g22258, g22272, g22316, g2241, g22416, g22432, g22434, g22435, g22436, g22444, g22445,
g2245, g22470, g22478, g22490, g22506, g22524, g22540, g22551, g22581, g22610, g22651, g22676, g22677, g22717, g22737, g22747, g22779, g22780, g22790, g2282, g22853, g2287, g22890, g22898, g22954,
g22961, g22965, g22966, g22998, g2301, g2302, g2303, g23068, g23073, g23076, g23086, g23125, g23133, g2314, g2317, g23171, g23172, g23209, g23232, g23233, g23250, g23252, g23300, g23377, g23400,
g23410, g23415, g23416, g23437, g23443, g23450, g23495, g23512, g23513, g23534, g2355, g23559, g23566, g2357, g2358, g2359, g23673, g23708, g23777, g23801, g23804, g23805, g23820, g23879, g23880,
g23892, g23913, g23935, g24000, g2402, g24030, g24068, g24084, g2410, g24118, g24126, g24141, g24151, g24170, g24188, g24191, g24202, g24203, g24215, g2422, g24239, g2424, g24269, g24276, g2428,
g24314, g24341, g24357, g24372, g2439, g24398, g24413, g24419, g24431, g24458, g24471, g24504, g24520, g24532, g24535, g24542, g24549, g24585, g24622, g24626, g24660, g24685, g24697, g24712, g24714,
g24715, g24725, g24736, g24791, g24811, g2485, g24871, g24893, g24897, g24911, g24930, g24932, g24937, g25011, g25019, g25057, g25070, g25086, g25103, g25106, g25129, g25131, g25214, g25223, g25227,
g25230, g25238, g25313, g25320, g25361, g25371, g25384, g25415, g25424, g25454, g25471, g25493, g25499, g25534, g25547, g25548, g25591, g25593, g25623, g25640, g25645, g25669, g25683, g25684, g25689,
g25705, g2572, g25730, g25840, g2587, g25898, g25925, g26002, g26006, g26008, g26048, g26060, g26069, g26085, g26108, g26117, g26148, g26152, g26155, g2616, g26230, g26251, g26314, g26323, g26338,
g26348, g26353, g26408, g26410, g26411, g26428, g26434, g26447, g26482, g26498, g26523, g26531, g26547, g26612, g26679, g26690, g26695, g26701, g26726, g26743, g26805, g26821, g26837, g2685, g2686,
g27004, g27062, g27100, g27101, g27108, g27153, g27174, g27220, g2723, g27233, g27236, g27238, g27255, g27280, g273, g27319, g27459, g27473, g27491, g27557, g27594, g27613, g27683, g27710, g27716,
g27737, g27763, g27815, g27830, g27852, g27855, g27857, g27938, g27949, g27996, g28026, g28057, g28068, g28074, g28099, g28112, g28166, g28185, g28205, g28215, g28240, g28297, g28309, g28321, g28330,
g28374, g28378, g28415, g28417, g28422, g28427, g28451, g28460, g28477, g28491, g28527, g28539, g2854, g28569, g28573, g28586, g28587, g28603, g28604, g28627, g28688, g2870, g28702, g28750, g28759,
g28775, g28776, g28780, g28792, g28811, g28844, g28845, g28871, g28878, g2889, g28946, g28950, g28988, g28989, g29004, g29025, g29028, g29037, g29041, g29045, g29078, g29094, g29116, g29138, g29142,
g292, g29200, g29203, g29204, g29206, g2922, g29249, g29283, g29332, g29333, g29372, g29376, g29386, g29421, g29452, g29453, g29458, g29496, g295, g29502, g29510, g29522, g29542, g29543, g29582,
g29589, g29619, g29620, g29643, g29650, g29671, g29674, g29680, g29692, g2971, g29750, g29759, g29769, g2978, g29782, g29788, g29789, g2981, g29823, g29825, g29834, g29843, g29861, g29866, g29884,
g2989, g29897, g2990, g29901, g29906, g29907, g29910, g29914, g29958, g29959, g29961, g29993, g30060, g30064, g3007, g30070, g30145, g30147, g3022, g30236, g30261, g30272, g30319, g30349, g30372,
g30381, g30395, g30446, g30481, g30482, g30526, g3053, g30546, g30554, g30565, g30571, g30580, g30591, g30614, g30623, g30632, g30667, g30670, g30672, g30675, g30691, g3072, g30728, g30739, g30759,
g30796, g30808, g30845, g30852, g30853, g309, g30906, g3095, g3100, g31136, g31184, g31190, g31198, g31228, g31250, g31253, g31256, g31271, g31274, g31275, g31278, g31316, g31403, g31421, g31435,
g31448, g3146, g315, g31532, g31552, g31555, g31568, g31601, g31611, g3162, g31657, g3166, g31750, g31774, g31788, g31859, g31860, g3188, g31882, g31883, g31884, g31902, g31964, g31969, g32000,
g32054, g32062, g32063, g32064, g3208, g32082, g32087, g3209, g32095, g32109, g32112, g32120, g3216, g32162, g32177, g32180, g32181, g32207, g32225, g3224, g32311, g32313, g32344, g32354, g32361,
g32375, g32426, g32463, g32464, g32483, g32523, g32524, g32529, g32557, g32558, g32569, g32592, g32604, g32611, g32643, g32707, g32728, g32734, g32775, g32776, g32805, g32808, g3283, g32854, g3289,
g32899, g3290, g32911, g32912, g32949, g32965, g32966, g32983, g3301, g33047, g3314, g33145, g33147, g33158, g33169, g33177, g33178, g33181, g33182, g33192, g33215, g33262, g33317, g33323, g33392,
g33412, g33413, g33424, g33443, g33478, g33490, g33503, g33518, g33526, g33527, g33555, g33574, g33575, g3362, g33643, g3366, g3368, g33761, g33762, g33769, g33772, g33778, g33842, g33889, g33917,
g33955, g33971, g33997, g33999, g34089, g34098, g34111, g3413, g34166, g34168, g34192, g34194, g34195, g34256, g34300, g34312, g34319, g34343, g34345, g34346, g34394, g34403, g34431, g34441, g3448,
g34485, g34486, g34499, g34504, g3451, g34518, g34538, g34568, g34573, g34586, g34631, g34654, g3466, g34668, g347, g34716, g34737, g34738, g34741, g34743, g34758, g34778, g34785, g34790, g34811,
g34817, g34821, g34824, g34828, g34836, g34859, g34869, g34878, g34888, g34890, g34938, g34942, g34944, g34957, g34977, g34990, g34997, g35007, g35036, g35043, g35044, g35046, g35055, g35056, g35057,
g3506, g35073, g35074, g35093, g351, g35123, g35135, g35171, g35177, g35181, g35183, g35213, g35227, g3524, g35271, g35277, g35282, g35283, g35291, g35299, g35307, g35325, g35329, g35339, g35357

Regulon: maker-scaffold10290-snap-gene-0.10 targets
